# Nitrogen metabolism - Grus americana (Whooping crane)
KEGG pathway game00910
Organism: Grus americana (Whooping crane) (Eukaryotes > Animals > Birds > other Neoaves)
Projected from a reference pathway through KEGG orthologs, so not all of it need apply to this organism.
Only part of this genome's gene assignments is listed here.
Class: Metabolism > Energy metabolism

The biological process of the nitrogen cycle is a complex interplay among different microorganisms catalyzing different reactions, where nitrogen is found in various oxidation states ranging from +5 in nitrate to -3 in ammonia. The core nitrogen cycle involves four reduction pathways and two oxidation pathways. Nitrogen fixation is the process of reducing atmospheric molecular nitrogen to ammonia, a biologically useful reduced form incorporated into amino acids and other vital compounds. The ability of fixing atmospheric nitrogen by the nitrogenase enzyme complex is present in restricted prokaryotes (diazotrophs). The other reduction pathways are assimilatory nitrate reduction and dissimilatory nitrate reduction both for conversion to ammonia, and denitrification. Denitrification is a respiration in which nitrate or nitrite is reduced as a terminal electron acceptor under low oxygen or anoxic conditions, producing gaseous nitrogen compounds (N2, NO and N2O) to the atmosphere. The two oxidation pathways are nitrification and anaerobic ammonium oxidation (anammox). Nitrification is the oxidation of ammonia (NH3) with oxygen into nitrite followed by the oxidation of nitrite into nitrate. The first step is performed by ammonia-oxidizing microorganisms (e.g., Nitrosomonas and Nitrosococcus) and the second step by nitrite-oxidizing microorganisms (e.g., Nitrobacter). Anammox is a biochemical process of oxidizing ammonium (NH4+) into dinitrogen gas (N2) using nitrite as an electron acceptor. It occurs in the anammoxosome, a membrane bound compartment inside the cytoplasm, of anammox bacteria (e.g., Planctomycetes).

Reactions:
  Ammonia => Carbamoyl phosphate. 2 ATP + Ammonia + CO2 + H2O <=> 2 ADP + Orthophosphate + Carbamoyl phosphate (R00149, EC 6.3.4.16). Catalysed by carbamoyl-phosphate synthase (ammonia): CPS1 (129208040).
  Ammonia => L-Glutamine. ATP + L-Glutamate + Ammonia <=> ADP + Orthophosphate + L-Glutamine (R00253, EC 6.3.1.2). Catalysed by glutamine synthetase: GLUL (129209282), 129215584.
  L-Glutamate <=> Ammonia. L-Glutamate + NAD+ + H2O <=> 2-Oxoglutarate + Ammonia + NADH + H+ (R00243, EC 1.4.1.3). Catalysed by glutamate dehydrogenase (NAD(P)+): GLUD1 (129208615).
  L-Glutamate <=> Ammonia. L-Glutamate + NADP+ + H2O <=> 2-Oxoglutarate + Ammonia + NADPH + H+ (R00248, EC 1.4.1.3). Catalysed by glutamate dehydrogenase (NAD(P)+): GLUD1.
  CO2 => HCO3-. HCO3- + H+ <=> CO2 + H2O (R10092, EC 4.2.1.1). Catalysed by carbonic anhydrase 2: 129203594.
